Lipoprotein biosynthesis (signal peptide cleavage) in Planktothrix rubescens CCAP 1459/22

Class: Protein modification. Proteins placed by automatic annotation (unreviewed entries).

Other members. Genes: lspA (PLAN_100374, A0A6J7ZFX2)
